Lipid metabolism > fatty acid biosynthesis > fatty acid desaturation > delta-9 stearoyl-ACP desaturase
Cucumis sativus L., MapMan bin assignment (PLAZA 5.0)

Identifier: 5.1.7.2
Parent bin: Lipid metabolism > fatty acid biosynthesis > fatty acid desaturation

Genes assigned to this bin (3):
- CsaV3_2G025420
- CsaV3_2G010260
- CsaV3_6G030990
